Thiamine diphosphate biosynthesis in Aureobasidium melanogenum CBS 110374

Class: Cofactor biosynthesis. Proteins placed by automatic annotation (unreviewed entries).

Sub-pathway: thiamine diphosphate from thiamine
Step 1 of 1: thiamine diphosphokinase (EC 2.7.6.2). Genes: M437DRAFT_83890 (A0A074WM54)
  thiamine + ATP = thiamine diphosphate + AMP + H(+) [RHEA:11576]

Sub-pathway: thiamine phosphate from 4-amino-2-methyl-5-diphosphomethylpyrimidine and 4-methyl-5-(2-phosphoethyl)-thiazole
Step 1 of 1: thiamine phosphate synthase (EC 2.5.1.3); hydroxyethylthiazole kinase (EC 2.7.1.50). Genes: M437DRAFT_59701 (A0A074VGV2)
  2-[(2R,5Z)-2-carboxy-4-methylthiazol-5(2H)-ylidene]ethyl phosphate + 4-amino-2-methyl-5-(diphosphooxymethyl)pyrimidine + 2 H(+) = thiamine phosphate + CO2 + diphosphate [RHEA:47844]
  2-(2-carboxy-4-methylthiazol-5-yl)ethyl phosphate + 4-amino-2-methyl-5-(diphosphooxymethyl)pyrimidine + 2 H(+) = thiamine phosphate + CO2 + diphosphate [RHEA:47848]
  4-methyl-5-(2-phosphooxyethyl)-thiazole + 4-amino-2-methyl-5-(diphosphooxymethyl)pyrimidine + H(+) = thiamine phosphate + diphosphate [RHEA:22328]
  5-(2-hydroxyethyl)-4-methylthiazole + ATP = 4-methyl-5-(2-phosphooxyethyl)-thiazole + ADP + H(+) [RHEA:24212]

Not placed at a step:
Member. Genes: M437DRAFT_77238 (A0A074VIZ5)
  N(6)-(pyridoxal phosphate)-L-lysyl-[4-amino-5-hydroxymethyl-2-methylpyrimidine phosphate synthase] + L-histidyl-[4-amino-5-hydroxymethyl-2-methylpyrimidine phosphate synthase] + 2 Fe(3+) + 4 H2O = L-lysyl-[4-amino-5-hydroxymethyl-2-methylpyrimidine phosphate synthase] + (2S)-2-amino-5-hydroxy-4-oxopentanoyl-[4-amino-5-hydroxymethyl-2-methylpyrimidine phosphate synthase] + 4-amino-2-methyl-5-(phosphooxymethyl)pyrimidine + 3-oxopropanoate + 2 Fe(2+) + 2 H(+) [RHEA:65756]
